# Arginine and proline metabolism - Acinonyx jubatus (cheetah)
KEGG pathway aju00330
Organism: Acinonyx jubatus (cheetah) (Eukaryotes > Animals > Mammals > Carnivora)
Projected from a reference pathway through KEGG orthologs, so not all of it need apply to this organism.
Class: Metabolism > Amino acid metabolism

Proline metabolism (module M00972, complete in this genome)
1) L-Ornithine <=> L-Glutamate 5-semialdehyde. L-Ornithine + 2-Oxoglutarate <=> L-Glutamate 5-semialdehyde + L-Glutamate (R00667, EC 2.6.1.13). Catalysed by ornithine--oxo-acid transaminase: OAT (106971730).
2) L-Glutamate 5-semialdehyde <=> (S)-1-Pyrroline-5-carboxylate. L-Glutamate 5-semialdehyde <=> (S)-1-Pyrroline-5-carboxylate + H2O (R03314). Non-enzymatic.
3) (S)-1-Pyrroline-5-carboxylate <=> L-Proline. L-Proline + NAD+ <=> (S)-1-Pyrroline-5-carboxylate + NADH + H+ (R01248, EC 1.5.1.2). Catalysed by pyrroline-5-carboxylate reductase: PYCR2 (106968592), PYCR3 (106970332), PYCR1 (106986307). Alternatively: L-Proline + NADP+ <=> (S)-1-Pyrroline-5-carboxylate + NADPH + H+ (R01251, EC 1.5.1.2). Catalysed by pyrroline-5-carboxylate reductase: PYCR2, PYCR3, PYCR1.
4) L-Proline => (S)-1-Pyrroline-5-carboxylate. L-Proline + Quinone <=> (S)-1-Pyrroline-5-carboxylate + Hydroquinone (R01253, EC 1.5.5.2). Catalysed by proline dehydrogenase: PRODH (106983615).

Creatine pathway (module M00047, complete in this genome)
1) L-Arginine <=> Guanidinoacetate. L-Arginine + Glycine <=> L-Ornithine + Guanidinoacetate (R00565, EC 2.1.4.1). Catalysed by glycine amidinotransferase: GATM (106986286).
2) Guanidinoacetate => Creatine. S-Adenosyl-L-methionine + Guanidinoacetate <=> S-Adenosyl-L-homocysteine + Creatine (R01883, EC 2.1.1.2). Catalysed by guanidinoacetate N-methyltransferase: GAMT (106983718).
3) Creatine => Phosphocreatine. ATP + Creatine <=> ADP + Phosphocreatine (R01881, EC 2.7.3.2). Catalysed by creatine kinase: CKMT2 (106967947), 106968486, CKB (106975960); creatine kinase M-type: CKM (106973648).
4) Phosphocreatine => Creatinine. Phosphocreatine <=> Creatinine + Orthophosphate (R07420). Non-enzymatic.

Proline biosynthesis, glutamate => proline (module M00015, complete in this genome)
1) L-Glutamate => L-Glutamyl 5-phosphate. ATP + L-Glutamate <=> ADP + L-Glutamyl 5-phosphate (R00239, EC 2.7.2.11). Catalysed by delta-1-pyrroline-5-carboxylate synthetase: ALDH18A1 (106984803).
2) L-Glutamyl 5-phosphate => L-Glutamate 5-semialdehyde. L-Glutamate 5-semialdehyde + Orthophosphate + NADP+ <=> L-Glutamyl 5-phosphate + NADPH + H+ (R03313, EC 1.2.1.41). Catalysed by delta-1-pyrroline-5-carboxylate synthetase: ALDH18A1.
3) L-Glutamate 5-semialdehyde <=> (S)-1-Pyrroline-5-carboxylate. L-Glutamate 5-semialdehyde <=> (S)-1-Pyrroline-5-carboxylate + H2O (R03314). Non-enzymatic.
4) (S)-1-Pyrroline-5-carboxylate <=> L-Proline. Reaction R01251 (PYCR2, PYCR3, PYCR1), as in step 3 of module M00972.

Polyamine biosynthesis, arginine => ornithine => putrescine (module M00134, complete in this genome)
1) L-Arginine => L-Ornithine. L-Arginine + H2O <=> L-Ornithine + Urea (R00551, EC 3.5.3.1). Catalysed by arginase: ARG2 (106971538), ARG1 (106975321).
2) L-Ornithine => Putrescine. L-Ornithine <=> Putrescine + CO2 (R00670, EC 4.1.1.17). Catalysed by ornithine decarboxylase: 106982404, ODC1 (106989246).

GABA biosynthesis, eukaryotes, putrescine => GABA (module M00135, complete in this genome)
1) Putrescine => N-Acetylputrescine. Reaction R01156. No gene is listed for this step.
2) N-Acetylputrescine => N4-Acetylaminobutanal. N-Acetylputrescine + H2O + Oxygen <=> N4-Acetylaminobutanal + Ammonia + Hydrogen peroxide (R04025, EC 1.4.3.4). Catalysed by monoamine oxidase: 106972520, MAOB (106972743).
3) N4-Acetylaminobutanal => 4-Acetamidobutanoate. N4-Acetylaminobutanal + NAD+ + H2O <=> 4-Acetamidobutanoate + NADH + H+ (R05050, EC 1.2.1.3). Catalysed by aldehyde dehydrogenase (NAD+): ALDH1B1 (106981317), ALDH3A2 (106981439), ALDH2 (106982096), ALDH16A1 (106988674); aldehyde dehydrogenase family 9 member A1: ALDH9A1 (106965587); aldehyde dehydrogenase family 7 member A1: ALDH7A1 (106970741).
4) 4-Acetamidobutanoate => 4-Aminobutanoate. Reaction R01987. No gene is listed for this step.

Polyamine biosynthesis, arginine => agmatine => putrescine => spermidine (module M00133, partly present)
1) L-Arginine => Agmatine. L-Arginine <=> Agmatine + CO2 (R00566, EC 4.1.1.19). Catalysed by arginine decarboxylase: AZIN2 (106973218).
2) Agmatine => Putrescine. Reaction R01157. No gene is listed for this step.
3) New starting compound: S-Adenosyl-L-methionine => S-Adenosylmethioninamine. S-Adenosyl-L-methionine + H+ <=> S-Adenosylmethioninamine + CO2 (R00178, EC 4.1.1.50). Catalysed by S-adenosylmethionine decarboxylase: AMD1 (106968900).
4) S-Adenosylmethioninamine + Putrescine => Spermidine. S-Adenosylmethioninamine + Putrescine <=> 5'-Methylthioadenosine + Spermidine (R01920, EC 2.5.1.16). Catalysed by spermidine synthase: SRM (106984904).

Further reactions
* L-Glutamate 5-semialdehyde => L-Glutamate. L-Glutamate 5-semialdehyde + NADP+ + H2O <=> L-Glutamate + NADPH + H+ (R13148, EC 1.2.1.88). Catalysed by 1-pyrroline-5-carboxylate dehydrogenase: ALDH4A1 (106983375).
* L-Arginine => N(omega)-Hydroxyarginine. L-Arginine + Oxygen + NADPH + H+ <=> N(omega)-Hydroxyarginine + NADP+ + H2O (R00558, EC 1.14.13.39). Catalysed by nitric-oxide synthase, brain: NOS1 (106971710); nitric-oxide synthase, inducible: NOS2 (106984382); nitric-oxide synthase, endothelial: NOS3 (106969560).
* N(omega)-Hydroxyarginine => Nitric oxide. NADPH + 2 N(omega)-Hydroxyarginine + 2 Oxygen + H+ <=> NADP+ + 2 Nitric oxide + 2 L-Citrulline + 2 H2O (R00111, EC 1.14.13.39). Catalysed by nitric-oxide synthase, brain: NOS1; nitric-oxide synthase, inducible: NOS2; nitric-oxide synthase, endothelial: NOS3.
* 4-Guanidinobutanoate <=> 4-Aminobutanoate. 4-Guanidinobutanoate + H2O <=> 4-Aminobutanoate + Urea (R01990, EC 3.5.3.7). Catalysed by taurocyamine/4-guanidinobutanoate/3-guanidinopropanoate hydrolase: AGMAT (106975575).
* 4-Aminobutanoate => 4-Guanidinobutanoate. L-Arginine + 4-Aminobutanoate <=> L-Ornithine + 4-Guanidinobutanoate (R01989, EC 2.1.4.1). Catalysed by glycine amidinotransferase: GATM.
* 4-Aminobutanoate <=> Homocarnosine. ATP + L-Histidine + 4-Aminobutanoate <=> ADP + Orthophosphate + Homocarnosine (R01991, EC 6.3.2.11). Catalysed by carnosine synthase: CARNS1 (106971104).
* 4-Aminobutanoate => Homocarnosine. Homocarnosine + H2O <=> 4-Aminobutanoate + L-Histidine (R01992, EC 3.4.13.18, 3.4.13.20). Catalysed by beta-Ala-His dipeptidase: CNDP1 (106982253); cytosolic nonspecific dipeptidase: CNDP2 (106982249).
* Putrescine => 4-Aminobutyraldehyde. Putrescine + Oxygen + H2O <=> 4-Aminobutyraldehyde + Ammonia + Hydrogen peroxide (R01151, EC 1.4.3.22). Catalysed by diamine oxidase: AOC1 (106974449).
* 4-Aminobutyraldehyde => 4-Aminobutanoate. 4-Aminobutyraldehyde + NADP+ + H2O <=> 4-Aminobutanoate + NADPH + H+ (R01986, EC 1.2.1.3). Catalysed by aldehyde dehydrogenase (NAD+): ALDH1B1, ALDH3A2, ALDH2, ALDH16A1; aldehyde dehydrogenase family 9 member A1: ALDH9A1; aldehyde dehydrogenase family 7 member A1: ALDH7A1.
* 4-Aminobutyraldehyde => 4-Aminobutanoate. 4-Aminobutyraldehyde + NAD+ + H2O <=> 4-Aminobutanoate + NADH + H+ (R02549, EC 1.2.1.3). Catalysed by aldehyde dehydrogenase (NAD+): ALDH1B1, ALDH3A2, ALDH2, ALDH16A1; aldehyde dehydrogenase family 9 member A1: ALDH9A1; aldehyde dehydrogenase family 7 member A1: ALDH7A1.
* Putrescine => N-Acetylputrescine. Acetyl-CoA + Putrescine <=> CoA + N-Acetylputrescine (R01154, EC 2.3.1.57). Catalysed by diamine N-acetyltransferase: SAT1 (106968254), SAT2 (106972436).
* S-Adenosylmethioninamine + Spermidine => Spermine. S-Adenosylmethioninamine + Spermidine <=> 5'-Methylthioadenosine + Spermine (R02869, EC 2.5.1.22). Catalysed by spermine synthase: SMS (106968260).
* Spermine => Spermidine. Spermine + Oxygen + H2O <=> Spermidine + 3-Aminopropanal + Hydrogen peroxide (R09076, EC 1.5.3.16). Catalysed by spermine oxidase: SMOX (106980151).
* L-Glutamate 5-semialdehyde => L-Glutamate. L-Glutamate 5-semialdehyde + NAD+ + H2O <=> L-Glutamate + NADH + H+ (R00245, EC 1.2.1.88). Catalysed by 1-pyrroline-5-carboxylate dehydrogenase: ALDH4A1.
* (S)-1-Pyrroline-5-carboxylate => L-Glutamate. (S)-1-Pyrroline-5-carboxylate + NAD+ + 2 H2O <=> L-Glutamate + NADH + H+ (R00707, EC 1.2.1.88). Catalysed by 1-pyrroline-5-carboxylate dehydrogenase: ALDH4A1.
* L-Proline => Hydroxyproline. L-Proline + 2-Oxoglutarate + Oxygen <=> Hydroxyproline + Succinate + CO2 (R01252, EC 1.14.11.2). Catalysed by prolyl 4-hydroxylase: P4HA2 (106970713), P4HA1 (106970964), P4HA3 (106978002).
* Hydroxyproline => L-1-Pyrroline-3-hydroxy-5-carboxylate. Hydroxyproline + Quinone <=> L-1-Pyrroline-3-hydroxy-5-carboxylate + Hydroquinone (R03295, EC 1.5.5.3). Catalysed by hydroxyproline dehydrogenase: PRODH2 (106974672).
* L-1-Pyrroline-3-hydroxy-5-carboxylate => Hydroxyproline. Hydroxyproline + NAD+ <=> L-1-Pyrroline-3-hydroxy-5-carboxylate + NADH + H+ (R03291, EC 1.5.1.2). Catalysed by pyrroline-5-carboxylate reductase: PYCR2, PYCR3, PYCR1.
* L-1-Pyrroline-3-hydroxy-5-carboxylate => Hydroxyproline. Hydroxyproline + NADP+ <=> L-1-Pyrroline-3-hydroxy-5-carboxylate + NADPH + H+ (R03293, EC 1.5.1.2). Catalysed by pyrroline-5-carboxylate reductase: PYCR2, PYCR3, PYCR1.
* L-4-Hydroxyglutamate semialdehyde => L-erythro-4-Hydroxyglutamate. L-erythro-4-Hydroxyglutamate + NADH + H+ <=> L-4-Hydroxyglutamate semialdehyde + NAD+ + H2O (R05051, EC 1.2.1.88). Catalysed by 1-pyrroline-5-carboxylate dehydrogenase: ALDH4A1.
* L-erythro-4-Hydroxyglutamate => (4R)-4-Hydroxy-2-oxoglutarate. L-erythro-4-Hydroxyglutamate + 2-Oxoglutarate <=> (4R)-4-Hydroxy-2-oxoglutarate + L-Glutamate (R05052, EC 2.6.1.1). Catalysed by aspartate aminotransferase, cytoplasmic: GOT1 (106966849), GOT1L1 (106978384); aspartate aminotransferase, mitochondrial: GOT2 (106977054).
* (4R)-4-Hydroxy-2-oxoglutarate => Glyoxylate + Pyruvate. (4R)-4-Hydroxy-2-oxoglutarate <=> Pyruvate + Glyoxylate (R00471, EC 4.1.3.16). Catalysed by 4-hydroxy-2-oxoglutarate aldolase: HOGA1 (106966929).
* L-1-Pyrroline-3-hydroxy-5-carboxylate => L-erythro-4-Hydroxyglutamate. L-1-Pyrroline-3-hydroxy-5-carboxylate + NAD+ + 2 H2O <=> L-erythro-4-Hydroxyglutamate + NADH + H+ (R04444, EC 1.2.1.88). Catalysed by 1-pyrroline-5-carboxylate dehydrogenase: ALDH4A1.
* L-1-Pyrroline-3-hydroxy-5-carboxylate => L-erythro-4-Hydroxyglutamate. L-1-Pyrroline-3-hydroxy-5-carboxylate + NADP+ + 2 H2O <=> L-erythro-4-Hydroxyglutamate + NADPH + H+ (R04445, EC 1.2.1.88). Catalysed by 1-pyrroline-5-carboxylate dehydrogenase: ALDH4A1.
* D-Proline => 1-Pyrroline-2-carboxylate. D-Proline + Oxygen <=> 1-Pyrroline-2-carboxylate + Hydrogen peroxide (R02894, EC 1.4.3.3). Catalysed by D-amino-acid oxidase: DAO (106978240).
* Peptide => L-Proline. Peptide + H2O <=> L-Proline + Peptide (R00135, EC 3.4.11.5). Catalysed by cytosol aminopeptidase: LAP3 (106983878).
* trans-3-Hydroxy-L-proline => 1-Pyrroline-2-carboxylate. trans-3-Hydroxy-L-proline <=> 1-Pyrroline-2-carboxylate + H2O (R04374, EC 4.2.1.77). Catalysed by trans-L-3-hydroxyproline dehydratase: L3HYPDH (106974568).

Modules complete in this genome
* Polyamine biosynthesis, arginine => ornithine => putrescine (M00134)
* GABA biosynthesis, eukaryotes, putrescine => GABA (M00135)
* Creatine pathway (M00047)
* Proline biosynthesis, glutamate => proline (M00015)
* Proline degradation, proline => glutamate (M00970)
* Proline metabolism (M00972)
